A KEGG organism pathway
Organism: Salimicrobium sp. PL1-032A (Prokaryotes > Bacteria > Bacilli > Salimicrobium)
The steps and any description are KEGG's general ones. This genome's genes are matched to them by orthology.
Only part of this genome's gene assignments is listed here.

## Reactions
* UDP-N-acetyl-alpha-D-glucosamine => UDP-N-acetyl-3-(1-carboxyvinyl)-D-glucosamine. Phosphoenolpyruvate + UDP-N-acetyl-alpha-D-glucosamine <=> UDP-N-acetyl-3-(1-carboxyvinyl)-D-glucosamine + Orthophosphate (R00660, EC 2.5.1.7). Catalysed by UDP-N-acetylglucosamine 1-carboxyvinyltransferase: murA (U0355_03165).
* UDP-N-acetyl-3-(1-carboxyvinyl)-D-glucosamine => UDP-N-acetylmuramate. UDP-N-acetylmuramate + NAD+ <=> UDP-N-acetyl-3-(1-carboxyvinyl)-D-glucosamine + NADH + H+ (R03191, EC 1.3.1.98). Catalysed by UDP-N-acetylmuramate dehydrogenase: murB (U0355_04595).
* UDP-N-acetylmuramate => UDP-N-acetylmuramoyl-L-alanine. ATP + UDP-N-acetylmuramate + L-Alanine <=> ADP + Orthophosphate + UDP-N-acetylmuramoyl-L-alanine (R03193, EC 6.3.2.8). Catalysed by UDP-N-acetylmuramate--alanine ligase: murC (U0355_05195).
* UDP-N-acetylmuramoyl-L-alanine => UDP-N-acetylmuramoyl-L-alanyl-D-glutamate. ATP + UDP-N-acetylmuramoyl-L-alanine + D-Glutamate <=> ADP + Orthophosphate + UDP-N-acetylmuramoyl-L-alanyl-D-glutamate (R02783, EC 6.3.2.9). Catalysed by UDP-N-acetylmuramoylalanine--D-glutamate ligase: murD (U0355_08045).
* UDP-N-acetylmuramoyl-L-alanyl-gamma-D-glutamyl-L-lysine + D-Alanyl-D-alanine => UDPMurNAc(oyl-L-Ala-D-gamma-Glu-L-Lys-D-Ala-D-Ala). ATP + UDP-N-acetylmuramoyl-L-alanyl-gamma-D-glutamyl-L-lysine + D-Alanyl-D-alanine <=> ADP + Orthophosphate + UDPMurNAc(oyl-L-Ala-D-gamma-Glu-L-Lys-D-Ala-D-Ala) (R04573, EC 6.3.2.10). Catalysed by UDP-N-acetylmuramoyl-tripeptide--D-alanyl-D-alanine ligase: murF (U0355_08055).
* UDPMurNAc(oyl-L-Ala-D-gamma-Glu-L-Lys-D-Ala-D-Ala) + di-trans,poly-cis-Undecaprenyl phosphate => MurAc(oyl-L-Ala-D-gamma-Glu-L-Lys-D-Ala-D-Ala)-diphospho-undecaprenol. UDPMurNAc(oyl-L-Ala-D-gamma-Glu-L-Lys-D-Ala-D-Ala) + di-trans,poly-cis-Undecaprenyl phosphate <=> UMP + MurAc(oyl-L-Ala-D-gamma-Glu-L-Lys-D-Ala-D-Ala)-diphospho-undecaprenol (R05629, EC 2.7.8.13). Catalysed by phospho-N-acetylmuramoyl-pentapeptide-transferase: mraY (U0355_08050).
* MurAc(oyl-L-Ala-D-gamma-Glu-L-Lys-D-Ala-D-Ala)-diphospho-undecaprenol => Undecaprenyl-diphospho-N-acetylmuramoyl-(N-acetylglucosamine)-L-alanyl-gamma-D-glutamyl-L-lysyl-D-alanyl-D-alanine. MurAc(oyl-L-Ala-D-gamma-Glu-L-Lys-D-Ala-D-Ala)-diphospho-undecaprenol + UDP-N-acetyl-alpha-D-glucosamine <=> Undecaprenyl-diphospho-N-acetylmuramoyl-(N-acetylglucosamine)-L-alanyl-gamma-D-glutamyl-L-lysyl-D-alanyl-D-alanine + UDP (R05662, EC 2.4.1.227). Catalysed by UDP-N-acetylglucosamine--N-acetylmuramyl-(pentapeptide) pyrophosphoryl-undecaprenol N-acetylglucosamine transferase: U0355_11465.
* UDP-N-acetylmuramoyl-L-alanyl-D-glutamate => UDP-N-acetylmuramoyl-L-alanyl-gamma-D-glutamyl-meso-2,6-diaminopimelate. ATP + UDP-N-acetylmuramoyl-L-alanyl-D-glutamate + meso-2,6-Diaminoheptanedioate <=> ADP + Orthophosphate + UDP-N-acetylmuramoyl-L-alanyl-gamma-D-glutamyl-meso-2,6-diaminopimelate (R02788, EC 6.3.2.13). Catalysed by UDP-N-acetylmuramoyl-L-alanyl-D-glutamate--2,6-diaminopimelate ligase: U0355_08060.
* UDP-N-acetylmuramoyl-L-alanyl-gamma-D-glutamyl-meso-2,6-diaminopimelate + D-Alanyl-D-alanine => UDP-N-acetylmuramoyl-L-alanyl-D-glutamyl-6-carboxy-L-lysyl-D-alanyl-D-alanine. ATP + UDP-N-acetylmuramoyl-L-alanyl-gamma-D-glutamyl-meso-2,6-diaminopimelate + D-Alanyl-D-alanine <=> ADP + Orthophosphate + UDP-N-acetylmuramoyl-L-alanyl-D-glutamyl-6-carboxy-L-lysyl-D-alanyl-D-alanine (R04617, EC 6.3.2.10). Catalysed by UDP-N-acetylmuramoyl-tripeptide--D-alanyl-D-alanine ligase: murF.
* UDP-N-acetylmuramoyl-L-alanyl-D-glutamyl-6-carboxy-L-lysyl-D-alanyl-D-alanine + di-trans,poly-cis-Undecaprenyl phosphate => Undecaprenyl-diphospho-N-acetylmuramoyl-L-alanyl-D-glutamyl-meso-2,6-diaminopimeloyl-D-alanyl-D-alanine. UDP-N-acetylmuramoyl-L-alanyl-D-glutamyl-6-carboxy-L-lysyl-D-alanyl-D-alanine + di-trans,poly-cis-Undecaprenyl phosphate <=> UMP + Undecaprenyl-diphospho-N-acetylmuramoyl-L-alanyl-D-glutamyl-meso-2,6-diaminopimeloyl-D-alanyl-D-alanine (R05630, EC 2.7.8.13). Catalysed by phospho-N-acetylmuramoyl-pentapeptide-transferase: mraY.
* Undecaprenyl-diphospho-N-acetylmuramoyl-L-alanyl-D-glutamyl-meso-2,6-diaminopimeloyl-D-alanyl-D-alanine => Undecaprenyl-diphospho-N-acetylmuramoyl-(N-acetylglucosamine)-L-alanyl-D-glutamyl-meso-2,6-diaminopimeloyl-D-alanyl-D-alanine. Undecaprenyl-diphospho-N-acetylmuramoyl-L-alanyl-D-glutamyl-meso-2,6-diaminopimeloyl-D-alanyl-D-alanine + UDP-N-acetyl-alpha-D-glucosamine <=> Undecaprenyl-diphospho-N-acetylmuramoyl-(N-acetylglucosamine)-L-alanyl-D-glutamyl-meso-2,6-diaminopimeloyl-D-alanyl-D-alanine + UDP (R05032, EC 2.4.1.227). Catalysed by UDP-N-acetylglucosamine--N-acetylmuramyl-(pentapeptide) pyrophosphoryl-undecaprenol N-acetylglucosamine transferase: U0355_11465.
* UDP-N-acetyl-3-(1-carboxyvinyl)-D-glucosamine => UDP-N-acetylmuramate. UDP-N-acetylmuramate + NADP+ <=> UDP-N-acetyl-3-(1-carboxyvinyl)-D-glucosamine + NADPH + H+ (R03192, EC 1.3.1.98). Catalysed by UDP-N-acetylmuramate dehydrogenase: murB.
* trans,trans-Farnesyl diphosphate => di-trans,poly-cis-Undecaprenyl diphosphate. trans,trans-Farnesyl diphosphate + 8 Isopentenyl diphosphate <=> di-trans,poly-cis-Undecaprenyl diphosphate + 8 Diphosphate (R06447, EC 2.5.1.31). Catalysed by undecaprenyl diphosphate synthase: U0355_07670.

## Other genes on the map
* U0355_08205: FtsW/RodA/SpoVE family cell cycle protein [K03588; EC 2.4.99.28]
* U0355_11315: M15 family metallopeptidase [K07260; EC 3.4.17.14]

Name of this pathway: Peptidoglycan biosynthesis - Salimicrobium sp. PL1-032A
KEGG pathway sapl00550
Class: Metabolism > Glycan biosynthesis and metabolism
